Biotin biosynthesis in Helicobacter cetorum MIT 99-5656

Class: Cofactor biosynthesis. Proteins placed by automatic annotation (unreviewed entries).

Sub-pathway: 7,8-diaminononanoate from 8-amino-7-oxononanoate (SAM route)
Step 1 of 1: adenosylmethionine--8-amino-7-oxononanoate transaminase (EC 2.6.1.62). Genes: bioA (HCD_07010, I0ETY0)
  (8S)-8-amino-7-oxononanoate + S-adenosyl-L-methionine = S-adenosyl-4-methylsulfanyl-2-oxobutanoate + (7R,8S)-7,8-diammoniononanoate [RHEA:16861]

Sub-pathway: biotin from 7,8-diaminononanoate
Step 1 of 2: dethiobiotin synthase (EC 6.3.3.3). Genes: bioD (HCD_00130, I0EQ39)
  (7R,8S)-7,8-diammoniononanoate + CO2 + ATP = (4R,5S)-dethiobiotin + ADP + phosphate + 3 H(+) [RHEA:15805]
  (7R,8S)-8-amino-7-(carboxyamino)nonanoate + ATP = (4R,5S)-dethiobiotin + ADP + phosphate + H(+) [RHEA:63684]
Step 2 of 2: biotin synthase (EC 2.8.1.6). Genes: bioB (HCD_04920, I0ESR7)
  (4R,5S)-dethiobiotin + (sulfur carrier)-SH + 2 reduced [2Fe-2S]-[ferredoxin] + 2 S-adenosyl-L-methionine = (sulfur carrier)-H + biotin + 2 5'-deoxyadenosine + 2 L-methionine + 2 oxidized [2Fe-2S]-[ferredoxin] [RHEA:22060]
